fatty acid biosynthesis initiation I

Organism: Cajanus Cajan
Source: PigeonpeaCyc enzyme list, placed on PMN pathways by enzyme name (computationally predicted pathway/genome database)

Steps:
1. acetyl-CoA + a [carboxyl-carrier protein dimer]-N6-carboxybiotinyl-L-lysine => malonyl-CoA + a [biotin carboxyl-carrier-protein dimer]-N6-biotinyl-L-lysine (EC 2.1.3.15; RXN0-5055)
   no enzyme is linked to this step in the database
2. malonyl-CoA + a soluble [acyl-carrier protein] => coenzyme A + a malonyl-[acp] (EC 2.3.1.39; MALONYL-COA-ACP-TRANSACYL-RXN)
   enzyme: [acyl-carrier-protein] S-malonyltransferase, encoded by CAJAN_19846.1
3. acetyl-CoA + a malonyl-[acp] + H+ => an acetoacetyl-[acp] + coenzyme A + CO2 (EC 2.3.1.180; 2.3.1.180-RXN)
   enzyme: beta-ketoacyl-ACP synthase, encoded by CAJAN_36131.1, CAJAN_26273.1

Genes (3): CAJAN_19846.1, CAJAN_36131.1, CAJAN_26273.1

Identifier: PWY-4381
Synonyms: de novo fatty acid biosynthesis, initial reactions; fatty acid biosynthesis initiation (bacteria and plants)
Pathway class: Fatty Acid Biosynthesis Initiation
Part of: superpathway of fatty acid biosynthesis II (plant)
Linked pathways: an acetoacetyl-[acp] -> palmitate biosynthesis II (bacteria and plants) -> fatty acid elongation -- saturated; acetyl-CoA -> pyruvate decarboxylation to acetyl CoA
Evidence in the reference record: experimental

Summary (from the reference record of this pathway):
Plant fatty acids are synthesized mainly in leaf mesophyll cells, seeds, and oil-accumulating fruits. The process occurs mainly in plastids, although mitochondria are also capable of synthesizing fatty acids [PMID 14660674]. The initial condensation of an acetyl group and a malonyl group to give rise to acetoacetyl-ACP is carried out by the condensing enzyme β-ketoacyl-[acp] synthase III. This plant enzyme specifically uses a malonyl-[acp] and acetyl-CoA. There is no evidence for the existence of a other enzymes capable of using acetyl-ACP, as seen in bacteria (see superpathway of fatty acid biosynthesis initiation) [PMID 12624762]. acetyl-CoA carboxylase complex is the controlling point for the flux of carbon into lipids. It is a biotin-containing multi-enzyme complex with two activities, biotin carboxylase and carboxyl transferase, catalyzing two half reactions condensing HCO3- with acetyl-CoA to yield malonyl-CoA: 1) a [biotin carboxyl-carrier-protein dimer]-N6-biotinyl-L-lysine + hydrogen carbonate + ATP => phosphate + a [carboxyl-carrier protein dimer]-N6-carboxybiotinyl-L-lysine + ADP + H+ (biotin carboxylase) 2) acetyl-CoA + a [carboxyl-carrier protein dimer]-N6-carboxybiotinyl-L-lysine => malonyl-CoA + a [biotin carboxyl-carrier-protein dimer]-N6-biotinyl-L-lysine (carboxyl transferase) Plants generally have two isoforms of acetyl-CoA carboxylase, the heteromeric form and the homomeric form. The heteromeric form (seen here) is plastid-localized and is involved in fatty acid biosynthesis. The homomeric form is cytosolic and is involved in very-long-chain fatty acid biosynthesis and synthesis of flavonoids.
